Organism: Maricaulis maris MCS10. Proteins placed by automatic annotation (unreviewed entries).

Sub-pathway: N(2)-acetyl-L-ornithine from L-glutamate
Step 2 of 4: acetylglutamate kinase (EC 2.7.2.8). Genes: Mmar10_0365 (Q0ASS9)
  N-acetyl-L-glutamate + ATP = N-acetyl-L-glutamyl 5-phosphate + ADP [RHEA:14629]
Step 3 of 4: N-acetyl-gamma-glutamyl-phosphate reductase (EC 1.2.1.38). Genes: argC (Mmar10_0366, Q0ASS8)
  N-acetyl-L-glutamate 5-semialdehyde + phosphate + NADP(+) = N-acetyl-L-glutamyl 5-phosphate + NADPH + H(+) [RHEA:21588]
Step 4 of 4: acetylornithine transaminase (EC 2.6.1.11). Genes: argD (Mmar10_0487, Q0ASF7)
  N(2)-acetyl-L-ornithine + 2-oxoglutarate = N-acetyl-L-glutamate 5-semialdehyde + L-glutamate [RHEA:18049]

Sub-pathway: carbamoyl phosphate from bicarbonate
Step 1 of 1: carbamoyl-phosphate synthase (glutamine-hydrolyzing) (EC 6.3.5.5); carbamoyl-phosphate synthase (ammonia) (EC 6.3.4.16). Genes: carB (Mmar10_2138, Q0AMQ7)
  hydrogencarbonate + L-glutamine + 2 ATP + H2O = carbamoyl phosphate + L-glutamate + 2 ADP + phosphate + 2 H(+) [RHEA:18633]
  hydrogencarbonate + NH4(+) + 2 ATP = carbamoyl phosphate + 2 ADP + phosphate + 2 H(+) [RHEA:18029]

Not placed at a step:
Member: N-acetylornithine carbamoyltransferase (EC 2.1.3.9). Genes: argF' (Mmar10_0364, Q0AST0)
  N(2)-acetyl-L-ornithine + carbamoyl phosphate = N(2)-acetyl-L-citrulline + phosphate + H(+) [RHEA:18609]

Pathway: L-arginine biosynthesis (amino-acid biosynthesis) in Maricaulis maris MCS10.
